AGORA2 Edwardsiella tarda FL95 01: Starch and sucrose metabolism
Organism: Edwardsiella tarda FL95 01
15 reactions and 9 genes.

- Maltose + maltotriose → D-glucose + Maltotetraose in the cytosol. Amylomaltase (maltotriose) (EC 2.4.1.25), encoded by Edwardsiella_tarda_FL95_01__.RAST.CDS.179.
- H2O + alpha-Methyl-D-glucoside ⇌ D-glucose + methanol in the cytosol. beta-glucosidase (methyl-alpha-D-glucoside) (EC 3.2.1.21), encoded by Edwardsiella_tarda_FL95_01__.RAST.CDS.453.
- H2O + beta-Methylglucoside ⇌ D-glucose + methanol in the cytosol. beta-glucosidase (EC 3.2.1.21), encoded by Edwardsiella_tarda_FL95_01__.RAST.CDS.453.
- Maltose + Maltotetraose → D-glucose + maltopentaose in the cytosol. Amylomaltase (maltotetraose) (EC 2.4.1.25), encoded by Edwardsiella_tarda_FL95_01__.RAST.CDS.179.
- Maltose + maltopentaose → D-glucose + Maltohexaose in the cytosol. Amylomaltase (maltopentaose) (EC 2.4.1.25), encoded by Edwardsiella_tarda_FL95_01__.RAST.CDS.179.
- Maltose + Maltohexaose → D-glucose + maltoheptaose in the cytosol. Amylomaltase (maltohexaose) (EC 2.4.1.25), encoded by Edwardsiella_tarda_FL95_01__.RAST.CDS.179.
- maltoheptaose + phosphate ⇌ D-Glucose 1-phosphate + Maltohexaose in the cytosol. Maltodextrin phosphorylase (maltoheptaose) (EC 2.4.1.1), encoded by Edwardsiella_tarda_FL95_01__.RAST.CDS.180.
- maltopentaose + phosphate ⇌ D-Glucose 1-phosphate + Maltotetraose in the cytosol. Maltodextrin phosphorylase (maltopentaose) (EC 2.4.1.1), encoded by Edwardsiella_tarda_FL95_01__.RAST.CDS.180.
- Maltohexaose + phosphate ⇌ D-Glucose 1-phosphate + maltopentaose in the cytosol. Maltodextrin phosphorylase (maltohexaose) (EC 2.4.1.1), encoded by Edwardsiella_tarda_FL95_01__.RAST.CDS.180.
- cellobiose + H2O → 2 D-glucose in the cytosol. 1,4-beta-D-Glucan glucohydrolase (EC 3.2.1.21), encoded by Edwardsiella_tarda_FL95_01__.RAST.CDS.453.
- ADP alpha-D-glucoside(2-) → ADP + Glycogen + H+ in the cytosol. glycogen synthase (ADPGlc) (EC 2.4.1.21), encoded by Edwardsiella_tarda_FL95_01__.RAST.CDS.174.
- Glycogen + phosphate → D-Glucose 1-phosphate in the cytosol. glycogen phosphorylase, encoded by Edwardsiella_tarda_FL95_01__.RAST.CDS.180 or (Edwardsiella_tarda_FL95_01__.RAST.CDS.173 or Edwardsiella_tarda_FL95_01__.RAST.CDS.769).
- H2O + Maltose → 2 D-glucose in the cytosol. Alpha-Glucosidase (EC 3.2.1.20), encoded by Edwardsiella_tarda_FL95_01__.RAST.CDS.2441.
- H2O + Maltose 6-phosphate → D-Glucose 6-phosphate + D-glucose in the cytosol. maltose-6-phosphate hydrolase (EC 3.2.1.122), encoded by Edwardsiella_tarda_FL95_01__.RAST.CDS.1450.
- H2O + UDPglucose → D-Glucose 1-phosphate + 2 H+ + UMP in the cytosol. UDPglucose Pyrophosphohydrolase (EC 3.6.1.45, 3.6.1.8, 3.6.1.9), encoded by Edwardsiella_tarda_FL95_01__.RAST.CDS.2372.